One subsystem of EMBL GEMs Salisaeta longa DSM 21114, a genome-scale metabolic model of Salisaeta longa DSM 21114: 6 reactions and 3 genes.
The model file names no subsystems; reactions are grouped by the subsystem or pathway that their identifiers have in BiGG, VMH, KEGG or MetaCyc, so a group may be only a fragment of its pathway.

1. Nicotinate-mononucleotide adenylyltransferase, EC 6.3.5.1
   ATP + Deamino-NAD+ + L-Glutamine + H2O -> AMP + L-Glutamate + H+ + NAD+ + Diphosphate  (cytosol)
   Genes: WP_022834502.1

2. Nicotinamide ribonucleotide phosphohydrolase, EC 3.1.3.5
   H2O + NMN -> Phosphate + N Ribosylnicotinamide C11H15N2O5  (cytosol)
   Genes: WP_022835105.1

3. Purine nucleoside phosphorylase, EC 2.4.2.1
   Phosphate + N Ribosylnicotinamide C11H15N2O5 <-> H+ + Nicotinamide + Alpha-D-Ribose 1-phosphate  (cytosol)
   Genes: WP_040605708.1

4. Nucleotide phosphatase, EC 2.4.2.1
   H+ + Nicotinate + Alpha-D-Ribose 1-phosphate -> Phosphate + Nicotinate D-ribonucleoside  (cytosol)
   Genes: WP_040605708.1

5. Nicotinate D-ribonucleotide synthase (ATP), EC 2.7.1.173
   ATP + Nicotinate D-ribonucleoside -> ADP + H+ + Nicotinate D-ribonucleotide  (cytosol)

6. 5'-nucleotidase, EC 3.1.3.5
   H2O + Nicotinate D-ribonucleotide -> Phosphate + Nicotinate D-ribonucleoside  (cytosol)
   Genes: WP_022835105.1

Genes: WP_022834502.1, WP_022835105.1, WP_040605708.1

Subsystem: NAD Metabolism